CTP biosynthesis via salvage pathway in Geobacillus subterraneus

Class: Pyrimidine metabolism. Proteins placed by automatic annotation (unreviewed entries).

Sub-pathway: CTP from cytidine
Step 1 of 3: uridine/cytidine kinase (EC 2.7.1.48). Genes: udk (GsuE55_03250, A0A679FH00)
  cytidine + ATP = CMP + ADP + H(+) [RHEA:24674]
  uridine + ATP = UMP + ADP + H(+) [RHEA:16825]
